GDP-L-fucose biosynthesis via de novo pathway in Flavisolibacter ginsenosidimutans

Class: Nucleotide-sugar biosynthesis. Proteins placed by automatic annotation (unreviewed entries).

Sub-pathway: GDP-L-fucose from GDP-alpha-D-mannose
Step 2 of 2: GDP-L-fucose synthase (EC 1.1.1.271). Genes: fcl (FSB75_02215, A0A5B8UDK4)
  GDP-beta-L-fucose + NADP(+) = GDP-4-dehydro-alpha-D-rhamnose + NADPH + H(+) [RHEA:18885]
